Thiamine diphosphate biosynthesis in Kribbella shirazensis

Class: Cofactor biosynthesis. Proteins placed by automatic annotation (unreviewed entries).

Sub-pathway: 4-amino-2-methyl-5-diphosphomethylpyrimidine from 5-amino-1-(5-phospho-D-ribosyl)imidazole
Step 2 of 3: hydroxymethylpyrimidine kinase (EC 2.7.1.49); phosphooxymethylpyrimidine kinase (EC 2.7.4.7). Genes: BJY22_003716 (A0A7X5VB70)
  4-amino-5-hydroxymethyl-2-methylpyrimidine + ATP = 4-amino-2-methyl-5-(phosphooxymethyl)pyrimidine + ADP + H(+) [RHEA:23096]
  4-amino-2-methyl-5-(phosphooxymethyl)pyrimidine + ATP = 4-amino-2-methyl-5-(diphosphooxymethyl)pyrimidine + ADP [RHEA:19893]

Sub-pathway: thiamine phosphate from 4-amino-2-methyl-5-diphosphomethylpyrimidine and 4-methyl-5-(2-phosphoethyl)-thiazole
Step 1 of 1: thiamine phosphate synthase (EC 2.5.1.3). Genes: thiE (BJY22_006210, A0A7X5VFY1)
  2-(2-carboxy-4-methylthiazol-5-yl)ethyl phosphate + 4-amino-2-methyl-5-(diphosphooxymethyl)pyrimidine + 2 H(+) = thiamine phosphate + CO2 + diphosphate [RHEA:47848]
  4-methyl-5-(2-phosphooxyethyl)-thiazole + 4-amino-2-methyl-5-(diphosphooxymethyl)pyrimidine + H(+) = thiamine phosphate + diphosphate [RHEA:22328]
  2-[(2R,5Z)-2-carboxy-4-methylthiazol-5(2H)-ylidene]ethyl phosphate + 4-amino-2-methyl-5-(diphosphooxymethyl)pyrimidine + 2 H(+) = thiamine phosphate + CO2 + diphosphate [RHEA:47844]

Sub-pathway: thiamine diphosphate from thiamine phosphate
Step 1 of 1: thiamine-phosphate kinase (EC 2.7.4.16). Genes: thiL (BJY22_003715, A0A7X5VCS6)
  thiamine phosphate + ATP = thiamine diphosphate + ADP [RHEA:15913]

Not placed at a step:
Member: glycine oxidase (EC 1.4.3.19). Genes: BJY22_006211 (A0A7X5VG75)
  glycine + O2 + H2O = glyoxylate + H2O2 + NH4(+) [RHEA:11532]
Member: phosphomethylpyrimidine synthase (EC 4.1.99.17). Genes: thiC (BJY22_000234, A0A7X5V5T9)
  5-amino-1-(5-phospho-beta-D-ribosyl)imidazole + S-adenosyl-L-methionine = 4-amino-2-methyl-5-(phosphooxymethyl)pyrimidine + CO + 5'-deoxyadenosine + formate + L-methionine + 3 H(+) [RHEA:24840]
Member: thiazole synthase (EC 2.8.1.10). Genes: thiG (BJY22_000385, A0A7X5V675)
  [ThiS sulfur-carrier protein]-C-terminal-Gly-aminoethanethioate + 2-iminoacetate + 1-deoxy-D-xylulose 5-phosphate = [ThiS sulfur-carrier protein]-C-terminal Gly-Gly + 2-[(2R,5Z)-2-carboxy-4-methylthiazol-5(2H)-ylidene]ethyl phosphate + 2 H2O + H(+) [RHEA:26297]
Member: aminopyrimidine aminohydrolase (EC 3.5.99.2). Genes: BJY22_007000 (A0A7X5VJL0)
  4-amino-5-aminomethyl-2-methylpyrimidine + H2O = 4-amino-5-hydroxymethyl-2-methylpyrimidine + NH4(+) [RHEA:31799]
  thiamine + H2O = 5-(2-hydroxyethyl)-4-methylthiazole + 4-amino-5-hydroxymethyl-2-methylpyrimidine + H(+) [RHEA:17509]
